# Photosynthesis > photophosphorylation > photosystem II > PS-II complex > reaction center complex > D2 component PsbD

Organism: Arabidopsis thaliana
Source: MapMan bin assignment (Mercator4 X4, Ensembl Plants 39)

Genes assigned to this bin (1):
- psbD (photosystem II protein D2)

Identifier: 1.1.1.2.1.2
Parent bin: Photosynthesis > photophosphorylation > photosystem II > PS-II complex > reaction center complex
